A KEGG organism pathway
Organism: Neisseria subflava (Prokaryotes > Bacteria > Betaproteobacteria > Neisseria)
Derived from the reference map by orthology, which does not show that the pathway is active here.

## Reactions
* L-Tyrosine <=> 3-(4-Hydroxyphenyl)pyruvate. L-Tyrosine + 2-Oxoglutarate <=> 3-(4-Hydroxyphenyl)pyruvate + L-Glutamate (R00734, EC 2.6.1.1, 2.6.1.57, 2.6.1.9). Catalysed by aspartate aminotransferase: FAH66_06510; histidinol-phosphate aminotransferase: FAH66_00670; aromatic-amino-acid transaminase: FAH66_06555.
* 4-Hydroxyphenylacetate => 3,4-Dihydroxyphenylacetate. 4-Hydroxyphenylacetate + Oxygen + NADH + H+ <=> 3,4-Dihydroxyphenylacetate + NAD+ + H2O (R02698, EC 1.14.14.9). Catalysed by flavin reductase (NADH): hpaC (FAH66_10430).
* Succinate semialdehyde => Succinate. Succinate semialdehyde + NAD+ + H2O <=> Succinate + NADH + H+ (R00713, EC 1.2.1.16). Catalysed by succinate-semialdehyde dehydrogenase / glutarate-semialdehyde dehydrogenase: FAH66_03675.
* Succinate semialdehyde => Succinate. Succinate semialdehyde + NADP+ + H2O <=> Succinate + NADPH + H+ (R00714, EC 1.2.1.16, 1.2.1.79). Catalysed by succinate-semialdehyde dehydrogenase / glutarate-semialdehyde dehydrogenase: FAH66_03675.
* 3-Hydroxyphenylacetate => 3,4-Dihydroxyphenylacetate. 3-Hydroxyphenylacetate + Oxygen + NADH + H+ <=> 3,4-Dihydroxyphenylacetate + NAD+ + H2O (R03299, EC 1.14.14.9). Catalysed by flavin reductase (NADH): hpaC.
* 3,4-Dihydroxyphenylethyleneglycol <=> 3,4-Dihydroxymandelaldehyde. 3,4-Dihydroxyphenylethyleneglycol + NAD+ <=> 3,4-Dihydroxymandelaldehyde + NADH + H+ (R04880, EC 1.1.1.1). Catalysed by S-(hydroxymethyl)glutathione dehydrogenase / alcohol dehydrogenase: FAH66_02900; alcohol dehydrogenase, propanol-preferring: adhP (FAH66_01890).

Name of this pathway: Tyrosine metabolism - Neisseria subflava
KEGG pathway nsf00350
Class: Metabolism > Amino acid metabolism
